Organism: Salicibibacter kimchii. Proteins placed by automatic annotation (unreviewed entries).

Sub-pathway: L-seryl-tRNA(Sec) from L-serine and tRNA(Sec)
Step 1 of 1: serine--tRNA ligase (EC 6.1.1.11). Genes: serS (DT065_11080, A0A345BZY1)
  tRNA(Sec) + L-serine + ATP = L-seryl-tRNA(Sec) + AMP + diphosphate + H(+) [RHEA:42580]
  tRNA(Ser) + L-serine + ATP = L-seryl-tRNA(Ser) + AMP + diphosphate + H(+) [RHEA:12292]

Pathway: selenocysteinyl-tRNA(Sec) biosynthesis (aminoacyl-trna biosynthesis) in Salicibibacter kimchii.
